DTMP biosynthesis via salvage pathway in Electrophorus electricus

Class: Pyrimidine metabolism. Proteins placed by automatic annotation (unreviewed entries).

Sub-pathway: dTMP from thymine
Step 1 of 2: thymidine phosphorylase (EC 2.4.2.4); pyrimidine-nucleoside phosphorylase (EC 2.4.2.2). Genes: TYMP (A0A4W4E9H1)
  thymidine + phosphate = 2-deoxy-alpha-D-ribose 1-phosphate + thymine [RHEA:16037]
